Organism: Pseudomonas simiae. Proteins placed by automatic annotation (unreviewed entries).

Other members. Genes: arnT (PS417_13805, A0A1N7TXP1), arnT (PS417_17785, A0A1N7TZ15)

Pathway: 4-amino-4-deoxy-beta-L-arabinose-lipid A biosynthesis (lipopolysaccharide metabolism) in Pseudomonas simiae.
